L-threonine biosynthesis in Planomicrobium soli

Class: Amino-acid biosynthesis. Proteins placed by automatic annotation (unreviewed entries).

Sub-pathway: L-threonine from L-aspartate
Step 1 of 5: aspartate kinase (EC 2.7.2.4). Genes: B0H99_11130 (A0A2P8GCE1), B0H99_10893 (A0A2P8GMK1)
  L-aspartate + ATP = 4-phospho-L-aspartate + ADP [RHEA:23776]
Step 2 of 5: aspartate-semialdehyde dehydrogenase (EC 1.2.1.11). Genes: asd (B0H99_101332, A0A2P8H7C2)
  L-aspartate 4-semialdehyde + phosphate + NADP(+) = 4-phospho-L-aspartate + NADPH + H(+) [RHEA:24284]
Step 3 of 5: homoserine dehydrogenase (EC 1.1.1.3). Genes: B0H99_11129 (A0A2P8GCH4)
  L-homoserine + NADP(+) = L-aspartate 4-semialdehyde + NADPH + H(+) [RHEA:15761]
Step 4 of 5: homoserine kinase (EC 2.7.1.39). Genes: thrB (B0H99_11127, A0A2P8GCN8)
  L-homoserine + ATP = O-phospho-L-homoserine + ADP + H(+) [RHEA:13985]
Step 5 of 5: threonine synthase (EC 4.2.3.1). Genes: B0H99_11128 (A0A2P8GCG7)
  O-phospho-L-homoserine + H2O = L-threonine + phosphate [RHEA:10840]
